Urate degradation in Rhinopithecus roxellana

Class: Purine metabolism. Proteins placed by automatic annotation (unreviewed entries).

Sub-pathway: (S)-allantoin from urate
Step 1 of 3: factor independent urate hydroxylase (EC 1.7.3.3). Genes: ENSRROG00000023758.1 (A0A2K6NNH7)
  urate + O2 + H2O = 5-hydroxyisourate + H2O2 [RHEA:21368]
Step 3 of 3: 2-oxo-4-hydroxy-4-carboxy-5-ureidoimidazoline decarboxylase (EC 4.1.1.97). Genes: URAD (A0A2K6PIX8)
  5-hydroxy-2-oxo-4-ureido-2,5-dihydro-1H-imidazole-5-carboxylate + H(+) = (S)-allantoin + CO2 [RHEA:26301]
